TRNA-queuosine biosynthesis in Novosphingobium silvae

Class: tRNA modification. Proteins placed by automatic annotation (unreviewed entries).

Member: preQ1 synthase (EC 1.7.1.13). Genes: queF (GR702_11730, A0A7X4GHP2)
  7-aminomethyl-7-carbaguanine + 2 NADP(+) = 7-cyano-7-carbaguanine + 2 NADPH + 3 H(+) [RHEA:13409]
Member: tRNA-guanosine(34) preQ1 transglycosylase (EC 2.4.2.29). Genes: tgt (GR702_09355, A0A7X4GG30)
  7-aminomethyl-7-carbaguanine + guanosine(34) in tRNA = 7-aminomethyl-7-carbaguanosine(34) in tRNA + guanine [RHEA:24104]
Member: S-adenosylmethionine:tRNA ribosyltransferase-isomerase (EC 2.4.99.17). Genes: queA (GR702_09375, A0A7X4GGS0)
  7-aminomethyl-7-carbaguanosine(34) in tRNA + S-adenosyl-L-methionine = epoxyqueuosine(34) in tRNA + adenine + L-methionine + 2 H(+) [RHEA:32155]
Member: epoxyqueuosine reductase (EC 1.17.99.6). Genes: queG (GR702_17850, A0A7X4GJ78)
  epoxyqueuosine(34) in tRNA + AH2 = queuosine(34) in tRNA + A + H2O [RHEA:32159]
